Polyketide sugar unit biosynthesis - Alicycliphilus denitrificans BC
KEGG pathway adn00523
Organism: Alicycliphilus denitrificans BC (Prokaryotes > Bacteria > Betaproteobacteria > Alicycliphilus)
Projected from a reference pathway through KEGG orthologs, so not all of it need apply to this organism.
Class: Metabolism > Metabolism of terpenoids and polyketides

## dTDP-L-Rha biosynthesis, Glc-1P => dTDP-L-Rha (module M00793, complete in this genome)
Step 1: D-Glucose 1-phosphate => dTDP-glucose. dTTP + D-Glucose 1-phosphate <=> Diphosphate + dTDP-glucose (R02328, EC 2.7.7.24). Catalysed by glucose-1-phosphate thymidylyltransferase: Alide_0644.
Step 2: dTDP-glucose => dTDP-4-oxo-6-deoxy-D-glucose. dTDP-glucose <=> dTDP-4-oxo-6-deoxy-D-glucose + H2O (R06513, EC 4.2.1.46). Catalysed by dTDP-glucose 4,6-dehydratase: Alide_0642.
Step 3: dTDP-4-oxo-6-deoxy-D-glucose <=> dTDP-4-dehydro-beta-L-rhamnose (R06514, EC 5.1.3.13). Catalysed by dTDP-4-dehydrorhamnose 3,5-epimerase: Alide_0645.
Step 4: dTDP-4-dehydro-beta-L-rhamnose => dTDP-L-rhamnose. dTDP-L-rhamnose + NADP+ <=> dTDP-4-dehydro-beta-L-rhamnose + NADPH + H+ (R02777, EC 1.1.1.133). Catalysed by dTDP-4-dehydrorhamnose reductase: Alide_0643.

## Compounds on the reference map, across all species
D-Glucose 1-phosphate; dTDP-4-dehydro-beta-L-rhamnose; dTDP-glucose; dTDP-6-deoxy-beta-L-talose; dTDP-L-rhamnose; dTDP-4-amino-4,6-dideoxy-D-glucose; dTDP-D-glucuronate; dTDP-3,4-dioxo-2,6-dideoxy-D-glucose; dTDP-D-fucose; dTDP-4-dimethylamino-4,6-dideoxy-5-C-methyl-D-allose; dTDP-4-oxo-5-C-methyl-L-rhamnose; dTDP-4-amino-4,6-dideoxy-5-C-methyl-D-allose; dTDP-4-oxo-6-deoxy-D-glucose; dTDP-3-oxo-6-deoxy-D-glucose; dTDP-3-oxo-4,6-dideoxy-D-glucose; dTDP-3-amino-3,4,6-trideoxy-D-glucose; dTDP-D-desosamine; dTDP-6-deoxy-D-allose; dTDP-3-methyl-4-oxo-2,6-dideoxy-L-allose; dTDP-L-mycarose; Maltol; dTDP-L-megosamine; dTDP-L-olivose; dTDP-L-oleandrose; dTDP-4-oxo-2,6-dideoxy-D-glucose; dTDP-3-amino-3,6-dideoxy-D-glucose; dTDP-4-oxo-6-deoxy-D-allose; dTDP-4-oxo-2,6-dideoxy-L-mannose; dTDP-4-oxo-2,6-dideoxy-D-allose; dTDP-D-mycaminose; dTDP-3-amino-2,3,6-trideoxy-4-keto-D-glucose; dTDP-5-dimethyl-L-lyxose; dTDP-3-oxo-2,6-dideoxy-D-glucose; dTDP-2,6-dideoxy-D-kanosamine; dTDP-D-angolosamine; dTDP-4-oxo-2,3,6-trideoxy-D-glucose; dTDP-4-amino-2,3,4,6-tetradeoxy-D-glucose; dTDP-D-forosamine; dTDP-3-methyl-4-oxo-2,6-dideoxy-D-glucose; dTDP-3-amino-3,6-dideoxy-alpha-D-galactopyranose; dTDP-3-dimethylamino-3,6-dideoxy-alpha-D-galactopyranose; dTDP-3-dehydro-6-deoxy-alpha-D-galactopyranose; dTDP-3-acetamido-3,6-dideoxy-alpha-D-galactopyranose; dTDP-alpha-D-fucofuranose; dTDP-3-O-methyl-4-oxo-2,6-dideoxy-L-mannose; dTDP-3-N,N-dimethylamino-2,3,6-trideoxy-4-keto-D-glucose; dTDP-3-N,N-dimethylamino-4-oxo-2,3,6-trideoxy-L-allose; dTDP-4-hydroxyamino-4,6-dideoxy-alpha-D-glucose; dTDP-4-deoxy-4-thio-alpha-D-digitoxose; dTDP-3-O-methyl-beta-L-rhamnose; dTDP-4-oxo-alpha-D-xylose; dTDP-4-oxo-2-deoxy-alpha-D-pentos-2-ene; dTDP-4-oxo-2-deoxy-beta-L-xylose; dTDP-4-amino-2,4-dideoxy-beta-L-xylose; dTDP-4-methylamino-2,4-dideoxy-beta-L-xylose; dTDP-4-ethylamino-3-O-methyl-2,4-dideoxy-L-threo-pentopyranose; dTDP-3-methyl-4-oxo-alpha-D-ribopyranose; dTDP-madurosamine

## Modules complete in this genome
- dTDP-L-Rha biosynthesis, Glc-1P => dTDP-L-Rha (M00793)

## Related pathways
- Novobiocin biosynthesis; Amino sugar and nucleotide sugar metabolism; Streptomycin biosynthesis
